# Carbon fixation in photosynthetic organisms - Thermomonas sp. HDW16
KEGG pathway theh00710
Organism: Thermomonas sp. HDW16 (Prokaryotes > Bacteria > other Gammaproteobacteria > Thermomonas)
Projected from a reference pathway through KEGG orthologs, so not all of it need apply to this organism.
Class: Metabolism > Energy metabolism

## CAM (Crassulacean acid metabolism), dark (module M00168, complete in this genome)
(1) Phosphoenolpyruvate + CO2 => Oxaloacetate. Orthophosphate + Oxaloacetate <=> H2O + Phosphoenolpyruvate + CO2 (R00345, EC 4.1.1.31). Catalysed by phosphoenolpyruvate carboxylase: ppc (G7079_02490).
(2) Oxaloacetate => (S)-Malate. (S)-Malate + NAD+ <=> Oxaloacetate + NADH + H+ (R00342, EC 1.1.1.37). Catalysed by malate dehydrogenase: G7079_11105.

## Reductive pentose phosphate cycle (Calvin cycle) (module M00165, partly present)
(1) CO2 + D-Ribulose 1,5-bisphosphate => 3-Phospho-D-glycerate. Reaction R00024. No gene is listed for this step.
(2) 3-Phospho-D-glycerate => 3-Phospho-D-glyceroyl phosphate. ATP + 3-Phospho-D-glycerate <=> ADP + 3-Phospho-D-glyceroyl phosphate (R01512, EC 2.7.2.3). Catalysed by phosphoglycerate kinase: G7079_03820.
(3) 3-Phospho-D-glyceroyl phosphate => D-Glyceraldehyde 3-phosphate. D-Glyceraldehyde 3-phosphate + Orthophosphate + NAD+ <=> 3-Phospho-D-glyceroyl phosphate + NADH + H+ (R01061, EC 1.2.1.12). Catalysed by glyceraldehyde 3-phosphate dehydrogenase (phosphorylating): gap (G7079_03795).
(4) D-Glyceraldehyde 3-phosphate <=> Glycerone phosphate (R01015, EC 5.3.1.1). Catalysed by triosephosphate isomerase (TIM): G7079_06690.
(5) D-Glyceraldehyde 3-phosphate + Glycerone phosphate => D-Fructose 1,6-bisphosphate. D-Fructose 1,6-bisphosphate <=> Glycerone phosphate + D-Glyceraldehyde 3-phosphate (R01068, EC 4.1.2.13). Catalysed by fructose-bisphosphate aldolase, class I: G7079_03830.
(6) D-Fructose 1,6-bisphosphate => D-Fructose 6-phosphate. D-Fructose 1,6-bisphosphate + H2O <=> D-Fructose 6-phosphate + Orthophosphate (R00762, EC 3.1.3.11). Catalysed by fructose-1,6-bisphosphatase I: G7079_01135.
(7) D-Fructose 6-phosphate + D-Glyceraldehyde 3-phosphate <=> D-Erythrose 4-phosphate + D-Xylulose 5-phosphate (R01067, EC 2.2.1.1). Catalysed by transketolase: tkt (G7079_03745).
(8) D-Erythrose 4-phosphate + Glycerone phosphate => Sedoheptulose 1,7-bisphosphate. Sedoheptulose 1,7-bisphosphate <=> Glycerone phosphate + D-Erythrose 4-phosphate (R01829, EC 4.1.2.13). Catalysed by fructose-bisphosphate aldolase, class I: G7079_03830.
(9) From the product of step 7: D-Erythrose 4-phosphate + D-Fructose 6-phosphate => Sedoheptulose 7-phosphate + D-Glyceraldehyde 3-phosphate. Sedoheptulose 7-phosphate + D-Glyceraldehyde 3-phosphate <=> D-Erythrose 4-phosphate + D-Fructose 6-phosphate (R08575, EC 2.2.1.2). Catalysed by transaldolase: tal (G7079_00515).
(10) From the product of step 8: Sedoheptulose 1,7-bisphosphate => Sedoheptulose 7-phosphate. Reaction R01845. No gene is listed for this step.
(11) Sedoheptulose 7-phosphate + D-Glyceraldehyde 3-phosphate <=> D-Ribose 5-phosphate + D-Xylulose 5-phosphate (R01641, EC 2.2.1.1). Catalysed by transketolase: tkt.
(12) D-Ribose 5-phosphate <=> D-Ribulose 5-phosphate (R01056, EC 5.3.1.6). Catalysed by ribose 5-phosphate isomerase A: rpiA (G7079_03535).
(13) From the product of step 11: D-Xylulose 5-phosphate => D-Ribulose 5-phosphate. D-Ribulose 5-phosphate <=> D-Xylulose 5-phosphate (R01529, EC 5.1.3.1). Catalysed by ribulose-phosphate 3-epimerase: G7079_12820.
(14) D-Ribulose 5-phosphate => D-Ribulose 1,5-bisphosphate. Reaction R01523. No gene is listed for this step.

## Further reactions
(S)-Malate <=> Pyruvate + CO2. (S)-Malate + NADP+ <=> Pyruvate + CO2 + NADPH + H+ (R00216, EC 1.1.1.40). Catalysed by malate dehydrogenase (oxaloacetate-decarboxylating)(NADP+): G7079_02575.

## Modules complete in this genome
CAM (Crassulacean acid metabolism), dark (M00168)
